EMBL GEMs Altererythrobacter troitsensis JCM 17037: Fatty Acid Degradation
Organism: Altererythrobacter troitsensis JCM 17037
3 reactions and 8 genes.
The model file names no subsystems; reactions are grouped by the subsystem or pathway that their identifiers have in BiGG, VMH, KEGG or MetaCyc, so a group may be only a fragment of its pathway.

reaction | equation | compartment | EC | gene rule | PMID
ACOAD1: Acyl-CoA dehydrogenase (butanoyl-CoA) | Crotonoyl-CoA + H+ + NADH => Butanoyl-CoA + NAD+ | cytosol | 1.3.99.2 | WP_057882047.1 or WP_057882721.1 or WP_057883528.1 | -
ACOAD2: Acyl-CoA dehydrogenase (hexanoyl-CoA) | H+ + Trans-Hex-2-enoyl-CoA + NADH => Hexanoyl-CoA (n-C6:0CoA) + NAD+ | cytosol | 1.3.1.44 | WP_057882721.1 or WP_057883528.1 | -
FACOAL140: Fatty acid  CoA ligase  tetradecanoate | ATP + CoA + Tetradecanoate (n-C14:0) => AMP + Diphosphate + Tetradecanoyl-CoA (n-C14:0CoA) | cytosol | - | WP_057882157.1 or WP_057882403.1 or WP_057882556.1 or WP_057883684.1 or WP_057884532.1 | -

Genes: WP_057882047.1, WP_057882721.1, WP_057883528.1, WP_057882157.1, WP_057882403.1, WP_057882556.1, WP_057883684.1, WP_057884532.1